Organism: Antarctobacter aquimaris. Proteins placed by automatic annotation (unreviewed entries).

Member: glycine hydroxymethyltransferase (EC 2.1.2.1); D-alanine 2-hydroxymethyltransferase (EC 2.1.2.7). Genes: glyA1_1 (MAA8898_01363, A0A238K7Z4), glyA1_2 (MAA8898_04068, A0A238L144)
  (6R)-5,10-methylene-5,6,7,8-tetrahydrofolate + glycine + H2O = (6S)-5,6,7,8-tetrahydrofolate + L-serine [RHEA:15481]
  (6R)-5,10-methylene-5,6,7,8-tetrahydrofolate + D-alanine + H2O = 2-methylserine + (6S)-5,6,7,8-tetrahydrofolate [RHEA:10064]
Member: methylenetetrahydrofolate reductase (NADH) (EC 1.5.1.54); methylenetetrahydrofolate reductase [NAD(P)H] (EC 1.5.1.20). Genes: metF (MAA8898_02412, A0A238KFE5)
  (6S)-5-methyl-5,6,7,8-tetrahydrofolate + NAD(+) = (6R)-5,10-methylene-5,6,7,8-tetrahydrofolate + NADH + H(+) [RHEA:19821]
Member: formate--tetrahydrofolate ligase (EC 6.3.4.3). Genes: fhs (MAA8898_02066, A0A238KDU8)
  (6S)-5,6,7,8-tetrahydrofolate + formate + ATP = (6R)-10-formyltetrahydrofolate + ADP + phosphate [RHEA:20221]
Member: methylenetetrahydrofolate dehydrogenase (NADP(+)) (EC 1.5.1.5); methenyltetrahydrofolate cyclohydrolase (EC 3.5.4.9). Genes: folD (MAA8898_02064, A0A238KBE6)
  (6R)-5,10-methylene-5,6,7,8-tetrahydrofolate + NADP(+) = (6R)-5,10-methenyltetrahydrofolate + NADPH [RHEA:22812]
  (6R)-5,10-methenyltetrahydrofolate + H2O = (6R)-10-formyltetrahydrofolate + H(+) [RHEA:23700]

Pathway: tetrahydrofolate interconversion (one-carbon metabolism) in Antarctobacter aquimaris.
